Gut microbiome atlas model msp_0969: Drug metabolism - other enzymes
Organism: Olsenella provencensis (metagenomic species pangenome msp_0969)
9 reactions.
The model file names no subsystems; reactions are grouped by the subsystem or pathway that their identifiers have in BiGG, VMH, KEGG or MetaCyc, so a group may be only a fragment of its pathway.

1. 5'-deoxy-5-fluorocytidine aminohydrolase, EC 3.5.4.5
   NH3 + Doxifluridine -> H2O + H+ + 5'-Deoxy-5-fluorocytidine  (cytosol)

2. 5,6-dihydro-5-fluorouracil amidohydrolase, EC 3.5.2.2
   H2O + 5-Fluorodihydrouracil -> H+ + 2-Fluoro-3-ureidopropionic acid  (cytosol)

3. 5-fluorouridine monophosphate:diphosphate, EC 2.4.2.10
   PRPP + 5-FU -> PPi + 5-Fluorouridine monophosphate  (cytosol)

4. 6-thioinosine 5'-monophosphate:diphosphate, EC 2.4.2.8
   PRPP + Mercaptopurine <-> PPi + 6-Thioinosine 5'-monophosphate  (cytosol)

5. 6-thioinosine 5'-monophosphate:NAD+ oxidoreductase, EC 1.1.1.205
   H2O + NAD + 6-Thioinosine 5'-monophosphate <-> NADH + H+ + 6-Thioxanthine 5'-monophosphate  (cytosol)

6. 6-methylthiopurine 5'-monophosphate ribonucleotide:diphosphate, EC 2.4.2.8
   PRPP + 6-Methylmercaptopurine -> PPi + 6-Methylthioinosine-5'-monophosphate  (cytosol)

7. 6-thioguanosine monophosphate:diphosphate, EC 2.4.2.8
   PRPP + Thioguanine <-> PPi + 6-Thioguanosine monophosphate  (cytosol)

8. 6-thioxanthine 5'-monophosphate:L-glutamine amido-ligase, EC 6.3.5.2
   PPi + AMP + L-Glutamate + H+ + 6-Thioguanosine monophosphate -> H2O + ATP + L-Glutamine + 6-Thioxanthine 5'-monophosphate  (cytosol)

9. SN38 glucuronide glucuronosohydrolase, EC 3.2.1.31
   H2O + SN-38G -> Glucuronate + SN-38  (cytosol)